A KEGG organism pathway
Organism: Microbulbifer pacificus (Prokaryotes > Bacteria > other Gammaproteobacteria > Microbulbifer)
Genes are placed on KEGG's reference pathway by orthology. The organism may not use every step.

## Reaction sequence 1
(1) Acetyl-CoA + Oxaloacetate <=> Citrate. Citrate + CoA <=> Acetyl-CoA + H2O + Oxaloacetate (R00351, EC 2.3.3.1). Catalysed by citrate synthase: gltA (R5R33_04395).
(2) Citrate <=> Isocitrate. Citrate <=> cis-Aconitate + H2O (R01325, EC 4.2.1.3). Catalysed by aconitate hydratase: R5R33_06740; aconitate hydratase 2 / 2-methylisocitrate dehydratase: acnB (R5R33_16960). Then: Isocitrate <=> cis-Aconitate + H2O (R01900, EC 4.2.1.3). Catalysed by aconitate hydratase: R5R33_06740; aconitate hydratase 2 / 2-methylisocitrate dehydratase: acnB. Alternatively: Citrate <=> Isocitrate (R01324, EC 4.2.1.3). Catalysed by aconitate hydratase: R5R33_06740; aconitate hydratase 2 / 2-methylisocitrate dehydratase: acnB.
(3) Isocitrate => 2-Oxoglutarate. Isocitrate + NADP+ <=> Oxalosuccinate + NADPH + H+ (R01899, EC 1.1.1.42). Catalysed by isocitrate dehydrogenase: icd (R5R33_00535). Then: Oxalosuccinate <=> 2-Oxoglutarate + CO2 (R00268, EC 1.1.1.42). Catalysed by isocitrate dehydrogenase: icd. Alternatively: Isocitrate + NADP+ <=> 2-Oxoglutarate + CO2 + NADPH + H+ (R00267, EC 1.1.1.42). Catalysed by isocitrate dehydrogenase: icd.
(4) 2-Oxoglutarate + Enzyme N6-(lipoyl)lysine => [Dihydrolipoyllysine-residue succinyltransferase] S-succinyldihydrolipoyllysine. 2-Oxoglutarate + Thiamin diphosphate <=> 3-Carboxy-1-hydroxypropyl-ThPP + CO2 (R00621, EC 1.2.4.2). Catalysed by 2-oxoglutarate dehydrogenase E1 component: R5R33_04370. Then: 3-Carboxy-1-hydroxypropyl-ThPP + Enzyme N6-(lipoyl)lysine <=> [Dihydrolipoyllysine-residue succinyltransferase] S-succinyldihydrolipoyllysine + Thiamin diphosphate (R03316, EC 1.2.4.2). Catalysed by 2-oxoglutarate dehydrogenase E1 component: R5R33_04370. Alternatively: 2-Oxoglutarate + Enzyme N6-(lipoyl)lysine <=> [Dihydrolipoyllysine-residue succinyltransferase] S-succinyldihydrolipoyllysine + CO2 (R01700, EC 1.2.4.2). Catalysed by 2-oxoglutarate dehydrogenase E1 component: R5R33_04370.
(5) [Dihydrolipoyllysine-residue succinyltransferase] S-succinyldihydrolipoyllysine <=> Succinyl-CoA + Enzyme N6-(dihydrolipoyl)lysine. Succinyl-CoA + Enzyme N6-(dihydrolipoyl)lysine <=> CoA + [Dihydrolipoyllysine-residue succinyltransferase] S-succinyldihydrolipoyllysine (R02570, EC 2.3.1.61). Catalysed by 2-oxoglutarate dehydrogenase E2 component (dihydrolipoamide succinyltransferase): odhB (R5R33_04365).
(6) Enzyme N6-(dihydrolipoyl)lysine <=> Enzyme N6-(lipoyl)lysine. Enzyme N6-(dihydrolipoyl)lysine + NAD+ <=> Enzyme N6-(lipoyl)lysine + NADH + H+ (R07618, EC 1.8.1.4). Catalysed by dihydrolipoyl dehydrogenase: lpdA (R5R33_04360).
(7) Succinyl-CoA <=> Succinate. ATP + Succinate + CoA <=> ADP + Orthophosphate + Succinyl-CoA (R00405, EC 6.2.1.5). Catalysed by succinyl-CoA synthetase alpha subunit: sucD (R5R33_04350); succinyl-CoA synthetase beta subunit: sucC (R5R33_04355).
(8) Succinate <=> Fumarate. Quinone + Succinate <=> Hydroquinone + Fumarate (R02164, EC 1.3.5.1). Catalysed by succinate dehydrogenase flavoprotein subunit: sdhA (R5R33_04380); succinate dehydrogenase iron-sulfur subunit: R5R33_04375; succinate dehydrogenase cytochrome b subunit: sdhC (R5R33_04390); succinate dehydrogenase membrane anchor subunit: sdhD (R5R33_04385).
(9) Fumarate <=> (S)-Malate. (S)-Malate <=> Fumarate + H2O (R01082, EC 4.2.1.2). Catalysed by fumarate hydratase, class I: R5R33_15385; fumarate hydratase, class II: R5R33_16545.
(10) (S)-Malate <=> Oxaloacetate. (S)-Malate + NAD+ <=> Oxaloacetate + NADH + H+ (R00342, EC 1.1.1.37). Catalysed by malate dehydrogenase: R5R33_00740.

## Reaction sequence 2
(1) Pyruvate + Thiamin diphosphate => 2-(alpha-Hydroxyethyl)thiamine diphosphate. Pyruvate + Thiamin diphosphate <=> 2-(alpha-Hydroxyethyl)thiamine diphosphate + CO2 (R00014, EC 1.2.4.1). Catalysed by pyruvate dehydrogenase E1 component subunit alpha: pdhA (R5R33_00245); pyruvate dehydrogenase E1 component subunit beta: R5R33_00240; pyruvate dehydrogenase E1 component: aceE (R5R33_05290).
(2) 2-(alpha-Hydroxyethyl)thiamine diphosphate + Enzyme N6-(lipoyl)lysine <=> [Dihydrolipoyllysine-residue acetyltransferase] S-acetyldihydrolipoyllysine + Thiamin diphosphate (R03270, EC 1.2.4.1). Catalysed by pyruvate dehydrogenase E1 component subunit alpha: pdhA; pyruvate dehydrogenase E1 component subunit beta: R5R33_00240; pyruvate dehydrogenase E1 component: aceE.
(3) [Dihydrolipoyllysine-residue acetyltransferase] S-acetyldihydrolipoyllysine <=> Acetyl-CoA + Enzyme N6-(dihydrolipoyl)lysine. Acetyl-CoA + Enzyme N6-(dihydrolipoyl)lysine <=> CoA + [Dihydrolipoyllysine-residue acetyltransferase] S-acetyldihydrolipoyllysine (R02569, EC 2.3.1.12). Catalysed by pyruvate dehydrogenase E2 component (dihydrolipoyllysine-residue acetyltransferase): aceF (R5R33_05285), R5R33_07880.
- Alternative to steps 1-3: Pyruvate => Acetyl-CoA. Pyruvate + CoA + NAD+ <=> Acetyl-CoA + CO2 + NADH + H+ (R00209, EC 1.2.1.104). Catalysed by pyruvate dehydrogenase E1 component subunit alpha: pdhA; pyruvate dehydrogenase E1 component subunit beta: R5R33_00240; pyruvate dehydrogenase E1 component: aceE; dihydrolipoyl dehydrogenase: lpdA; pyruvate dehydrogenase E2 component (dihydrolipoyllysine-residue acetyltransferase): aceF, R5R33_07880.
(4) Enzyme N6-(dihydrolipoyl)lysine <=> Enzyme N6-(lipoyl)lysine. Reaction R07618 (lpdA), as in step 6 of reaction sequence 1.

## Further reactions
- Oxaloacetate => Phosphoenolpyruvate. ATP + Oxaloacetate <=> ADP + Phosphoenolpyruvate + CO2 (R00341, EC 4.1.1.49). Catalysed by phosphoenolpyruvate carboxykinase (ATP): R5R33_10505.

This pathway is Citrate cycle (TCA cycle) - Microbulbifer pacificus.
KEGG pathway mpaf00020
Class: Metabolism > Carbohydrate metabolism

## Modules complete in this genome
- Citrate cycle, first carbon oxidation, oxaloacetate => 2-oxoglutarate (M00010)
- Citrate cycle, second carbon oxidation, 2-oxoglutarate => oxaloacetate (M00011)
- Citrate cycle (TCA cycle, Krebs cycle) (M00009)
- Pyruvate oxidation, pyruvate => acetyl-CoA (M00307)
- Methylcitrate cycle (M00982)
